Organism: Trifolium pratense
Source: RedcloverCyc enzyme list, placed on PMN pathways by enzyme name (computationally predicted pathway/genome database)

Reactions in order:
1. GMP + H2O => guanosine + phosphate (EC 3.1.3.5)
   no enzyme is linked to this step in the database
2. guanosine + H2O => D-ribofuranose + guanine (EC 3.2.2.1)
   no enzyme is linked to this step in the database
3. H+ + H2O + guanine => xanthine + ammonium (EC 3.5.4.3)
   enzyme: guanine deaminase, encoded by TP57577_TGAC_V2_GENE11150, TP57577_TGAC_V2_GENE11156, TP57577_TGAC_V2_GENE12724, TP57577_TGAC_V2_GENE1760, TP57577_TGAC_V2_GENE22656
4. xanthine + NAD+ + H2O <=> urate + NADH + H+ (EC 1.17.1.4)
   enzyme: xanthine:NAD+ oxidoreductase, encoded by TP57577_TGAC_V2_GENE6821
5. H+ + H2O + guanosine => ammonium + xanthosine (EC 3.5.4.15)
   no enzyme is linked to this step in the database
   follows step 1
6. xanthosine + H2O => D-ribofuranose + xanthine (EC 3.2.2.1)
   no enzyme is linked to this step in the database
7. H+ + AMP + H2O => IMP + ammonium (EC 3.5.4.17, 3.5.4.6)
   enzyme: AMP deaminase, encoded by TP57577_TGAC_V2_GENE29556, TP57577_TGAC_V2_GENE36557, TP57577_TGAC_V2_GENE36558, TP57577_TGAC_V2_GENE35811, TP57577_TGAC_V2_GENE39277, TP57577_TGAC_V2_GENE39920, TP57577_TGAC_V2_GENE14311, TP57577_TGAC_V2_GENE3806
8. IMP + H2O + NAD+ <=> XMP + NADH + H+ (EC 1.1.1.205)
   enzyme: inosine 5'-monophosphate dehydrogenase, encoded by TP57577_TGAC_V2_GENE5871
9. XMP + H2O => xanthosine + phosphate (EC 3.1.3.5)
   no enzyme is linked to this step in the database
10. IMP + H2O => inosine + phosphate (EC 3.1.3.99, 3.1.3.5)
   no enzyme is linked to this step in the database
   follows step 7
11. inosine + H2O => D-ribofuranose + hypoxanthine (EC 3.2.2.2)
   enzyme: inosine nucleosidase, encoded by TP57577_TGAC_V2_GENE18033, TP57577_TGAC_V2_GENE35007, TP57577_TGAC_V2_GENE18031, TP57577_TGAC_V2_GENE39840, TP57577_TGAC_V2_GENE17656, TP57577_TGAC_V2_GENE19548, TP57577_TGAC_V2_GENE1203, TP57577_TGAC_V2_GENE25745, TP57577_TGAC_V2_GENE14947, TP57577_TGAC_V2_GENE14952, TP57577_TGAC_V2_GENE14959, TP57577_TGAC_V2_GENE14968
12. hypoxanthine + NAD+ + H2O => xanthine + NADH + H+ (EC 1.17.1.4)
   enzyme: hypoxanthine hydroxylase, encoded by TP57577_TGAC_V2_GENE6821

Genes (27): TP57577_TGAC_V2_GENE11150, TP57577_TGAC_V2_GENE11156, TP57577_TGAC_V2_GENE12724, TP57577_TGAC_V2_GENE1760, TP57577_TGAC_V2_GENE22656, TP57577_TGAC_V2_GENE6821, TP57577_TGAC_V2_GENE29556, TP57577_TGAC_V2_GENE36557, TP57577_TGAC_V2_GENE36558, TP57577_TGAC_V2_GENE35811, TP57577_TGAC_V2_GENE39277, TP57577_TGAC_V2_GENE39920, TP57577_TGAC_V2_GENE14311, TP57577_TGAC_V2_GENE3806, TP57577_TGAC_V2_GENE5871, TP57577_TGAC_V2_GENE18033, TP57577_TGAC_V2_GENE35007, TP57577_TGAC_V2_GENE18031, TP57577_TGAC_V2_GENE39840, TP57577_TGAC_V2_GENE17656, TP57577_TGAC_V2_GENE19548, TP57577_TGAC_V2_GENE1203, TP57577_TGAC_V2_GENE25745, TP57577_TGAC_V2_GENE14947, TP57577_TGAC_V2_GENE14952, TP57577_TGAC_V2_GENE14959, TP57577_TGAC_V2_GENE14968

Pathway name: purine nucleotides degradation I (plants)

Identifier: PWY-5044
Synonyms: purine nucleotide catabolism (aerobic)
Pathway class: Purine Nucleotide Degradation
Sub-pathways: superpathway of guanosine nucleotides degradation (plants); adenosine nucleotides degradation I
Linked pathways: urate -> urate conversion to allantoin I
Evidence in the reference record: curator inference

Summary (from the reference record of this pathway):
In most plants, purine nucleotides are completely degraded to CO2 and ammonia via the ureides (S)-(+)-allantoin and allantoate. This degradation proceeds via the intermediates xanthine and urate. The initial step of AMP degradation is the conversion of AMP to IMP, which is converted to xanthine in two alternative routes, via xanthosine or hypoxanthine. The initial step of GMP degradation is the conversion of GMP to guanosine, which is also degraded to xanthine in two ways, via guanine or xanthosine. Studies in tea leaves and cultured Catharanthus roseus cells showed that guanosine deaminase activity was much higher than that of guanine deaminase. It indicates the degradation pathway of GMP via xanthosine is likely to be the major route. Xanthine is then converted to urate by xanthine dehydrogenase [PMID 14726515]. The product of this pathway, urate, is converted to to (S)-(+)-allantoin as described in urate degradation to allantoin I. The plant pathway is very similar to that found in mammals. However, mammals do not have the enzyme guanosine deaminase (EC 3.5.4.15) [PMID 14725335] (see purine nucleotides degradation II (aerobic)).
